A KEGG organism pathway
Organism: Kwoniella botswanensis (Eukaryotes > Fungi > Basidiomycetes > Tremellomycetes)
Derived from the reference map by orthology, which does not show that the pathway is active here.
Only part of this genome's gene assignments is listed here.

[Interactions and regulation (reference wiring, genes placed by orthology)]
- L199_002320 binds L199_000099.
- The complex of L199_002320 + L199_000099 inhibits the complex of L199_004357 + L199_001344 by phosphorylation.
- The complex of L199_002320 + L199_000099 activates L199_007163.
- L199_007163 activates L199_006275.
- L199_006275 inhibits the complex of L199_004357 + L199_001344 by dephosphorylation.
- L199_004357 activates L199_001344.
- L199_008305 activates 1-Phosphatidyl-D-myo-inositol by phosphorylation.
- L199_007399 indirectly activates L199_001879.
- L199_007399 activates L199_000832.
- L199_000832 activates L199_001879.

[Genes]
- L199_008305 (90019289): phosphatidylinositol 3-kinase [K00914; EC 2.7.1.137]
- L199_006275 (90017259): serine/threonine-protein phosphatase 2A catalytic subunit [K04382; EC 3.1.3.16]
- L199_002320 (90013307): serine/threonine-protein kinase mTOR [K07203; EC 2.7.11.1]
- L199_000099 (90011086): target of rapamycin complex subunit LST8 [K08266]
- L199_004357 (90015341): serine/threonine-protein kinase ULK2 [K08269; EC 2.7.11.1]
- L199_001344 (90012331): autophagy-related protein 13 [K08331]
- L199_000273 (90011260): beclin [K08334]
- L199_007399 (90018383): autophagy-related protein 5 [K08339]
- L199_001879 (90012866): GABA(A) receptor-associated protein [K08341]
- L199_000832 (90011819): ubiquitin-like-conjugating enzyme ATG3 [K08343]
- L199_007163 (90018147): immunoglobulin-binding protein 1 [K17606]
- L199_008562 (90019546): autophagy-related protein 2 [K17906]
- L199_003659 (90014643): autophagy-related protein 9 [K17907]
- L199_004238 (90015222): autophagy-related protein 18 [K17908]

The pathway described above: Autophagy - other - Kwoniella botswanensis
KEGG pathway kbo04136
Class: Cellular Processes > Transport and catabolism

Autophagy is a degradative pathway for the removal of cytoplasmic materials in eukaryotic cells, and is characterized by the formation of a double-membrane structure called the autophagosome, either in a housekeeping capacity or during stress and senescence. The process of autophagy could be divided into several stages: induction, vesicle nucleation, elongation and closure, and fusion and digestion. Most essential autophagic machineries are conserved throughout eukaryotes (see map04140 for animals and map04138 for fungi). This map is for other eukaryotes including plants and protists, where autophagy related genes (ATGs) play similar roles in the life cycle. However, autophagy has been relatively less studied in lower eukaryotes.
